Pyruvate metabolism in Deinococcus puniceus DY1
Subsystem of EMBL GEMs Deinococcus puniceus DY1, a genome-scale metabolic model of Deinococcus puniceus DY1. It holds 7 reactions and 6 genes.
The model file names no subsystems; reactions are grouped by the subsystem or pathway that their identifiers have in BiGG, VMH, KEGG or MetaCyc, so a group may be only a fragment of its pathway.

- Acetate + ATP <-> Acetyl phosphate + ADP in the cytosol. Acetate kinase (EC 2.7.2.15), encoded by WP_064013824.1.
- Acetyl-CoA + Phosphate <-> Acetyl phosphate + CoA in the cytosol. Phosphotransacetylase (EC 2.3.1.8), encoded by WP_064013825.1.
- Acetate + ATP + CoA -> Acetyl-CoA + AMP + Diphosphate in the cytosol. Acetyl-CoA synthetase (EC 6.2.1.1), encoded by WP_064015382.1.
- Ethanol + NAD+ <-> Acetaldehyde + H+ + NADH in the cytosol. Alcohol dehydrogenase (ethanol) (EC 1.1.1.71), encoded by WP_064014163.1.
- Acetol + H+ + NADPH -> (S)-Propane-1,2-diol + NADP+ in the cytosol. Aldose reductase (acetol), no gene assigned.
- D-Lactate + NAD+ <-> H+ + NADH + Pyruvate in the cytosol. D-lactate dehydrogenase (EC 1.1.1.28), no gene assigned.
- ATP [cytosol] + H2O [cytosol] + Sodium [cytosol] -> ADP [cytosol] + H+ [cytosol] + Phosphate [cytosol] + Sodium [extracellular space]. Sodium transport out via ABC system (EC 3.6.3.15, 3.6.3.7), encoded by WP_064014408.1 and WP_064015872.1.